A KEGG organism pathway
Organism: Anaeromyxobacter dehalogenans 2CP-1 (Prokaryotes > Bacteria > Myxococcota > Anaeromyxobacter)
Genes are placed on KEGG's reference pathway by orthology. The organism may not use every step.

Reaction sequence 1 (genes listed for only part of it):
1. D-Glyceraldehyde 3-phosphate + Pyruvate <=> 1-Deoxy-D-xylulose 5-phosphate. Pyruvate + D-Glyceraldehyde 3-phosphate <=> 1-Deoxy-D-xylulose 5-phosphate + CO2 (R05636, EC 2.2.1.7). Catalysed by 1-deoxy-D-xylulose-5-phosphate synthase: A2cp1_1225.
2. 1-Deoxy-D-xylulose 5-phosphate => 2-C-Methyl-D-erythritol 4-phosphate. 2-C-Methyl-D-erythritol 4-phosphate + NADP+ <=> 1-Deoxy-D-xylulose 5-phosphate + NADPH + H+ (R05688, EC 1.1.1.267). Catalysed by 1-deoxy-D-xylulose-5-phosphate reductoisomerase: A2cp1_3723.
3. 2-C-Methyl-D-erythritol 4-phosphate => 4-(Cytidine 5'-diphospho)-2-C-methyl-D-erythritol. 2-C-Methyl-D-erythritol 4-phosphate + CTP <=> 4-(Cytidine 5'-diphospho)-2-C-methyl-D-erythritol + Diphosphate (R05633, EC 2.7.7.60). Catalysed by 2-C-methyl-D-erythritol 4-phosphate cytidylyltransferase / 2-C-methyl-D-erythritol 2,4-cyclodiphosphate synthase: A2cp1_2684.
4. 4-(Cytidine 5'-diphospho)-2-C-methyl-D-erythritol => 2-Phospho-4-(cytidine 5'-diphospho)-2-C-methyl-D-erythritol. 4-(Cytidine 5'-diphospho)-2-C-methyl-D-erythritol + ATP <=> 2-Phospho-4-(cytidine 5'-diphospho)-2-C-methyl-D-erythritol + ADP (R05634, EC 2.7.1.148). Catalysed by 4-diphosphocytidyl-2-C-methyl-D-erythritol kinase: A2cp1_0141.
5. 2-Phospho-4-(cytidine 5'-diphospho)-2-C-methyl-D-erythritol => 2-C-Methyl-D-erythritol 2,4-cyclodiphosphate. 2-Phospho-4-(cytidine 5'-diphospho)-2-C-methyl-D-erythritol <=> 2-C-Methyl-D-erythritol 2,4-cyclodiphosphate + CMP (R05637, EC 4.6.1.12). Catalysed by 2-C-methyl-D-erythritol 4-phosphate cytidylyltransferase / 2-C-methyl-D-erythritol 2,4-cyclodiphosphate synthase: A2cp1_2684.
6. 2-C-Methyl-D-erythritol 2,4-cyclodiphosphate => 1-Hydroxy-2-methyl-2-butenyl 4-diphosphate. 2-C-Methyl-D-erythritol 2,4-cyclodiphosphate + 2 Reduced ferredoxin <=> 1-Hydroxy-2-methyl-2-butenyl 4-diphosphate + H2O + 2 Oxidized ferredoxin (R08689, EC 1.17.7.1). Catalysed by (E)-4-hydroxy-3-methylbut-2-enyl-diphosphate synthase: A2cp1_4092. Alternatively: 1-Hydroxy-2-methyl-2-butenyl 4-diphosphate + H2O + Oxidized flavodoxin <=> 2-C-Methyl-D-erythritol 2,4-cyclodiphosphate + Reduced flavodoxin (R10859, EC 1.17.7.3). Catalysed by (E)-4-hydroxy-3-methylbut-2-enyl-diphosphate synthase: A2cp1_4092.
7. 1-Hydroxy-2-methyl-2-butenyl 4-diphosphate => Isopentenyl diphosphate. 1-Hydroxy-2-methyl-2-butenyl 4-diphosphate + 2 Reduced ferredoxin + 2 H+ <=> Isopentenyl diphosphate + 2 Oxidized ferredoxin + H2O (R05884, EC 1.17.7.4). Catalysed by 4-hydroxy-3-methylbut-2-en-1-yl diphosphate reductase: A2cp1_2436.
8. Isopentenyl diphosphate <=> Dimethylallyl diphosphate. Reaction R01123. No gene is listed for this step.

Reaction sequence 2 (genes listed for only part of it):
1. Dimethylallyl diphosphate + Isopentenyl diphosphate => Geranyl diphosphate. Dimethylallyl diphosphate + Isopentenyl diphosphate <=> Diphosphate + Geranyl diphosphate (R01658, EC 2.5.1.1). Catalysed by farnesyl diphosphate synthase: A2cp1_1224.
2. Geranyl diphosphate + Isopentenyl diphosphate => trans,trans-Farnesyl diphosphate. Geranyl diphosphate + Isopentenyl diphosphate <=> Diphosphate + trans,trans-Farnesyl diphosphate (R02003, EC 2.5.1.10). Catalysed by farnesyl diphosphate synthase: A2cp1_1224.
3. trans,trans-Farnesyl diphosphate + Isopentenyl diphosphate => Geranylgeranyl diphosphate. Reaction R02061. No gene is listed for this step.

Further reactions:
  Acetyl-CoA <=> Acetoacetyl-CoA. 2 Acetyl-CoA <=> CoA + Acetoacetyl-CoA (R00238, EC 2.3.1.9). Catalysed by acetyl-CoA C-acetyltransferase: A2cp1_1594.
  trans-Anhydromevalonate 5-phosphate => Isopentenyl phosphate. trans-Anhydromevalonate 5-phosphate <=> Isopentenyl phosphate + CO2 (R12895, EC 4.1.1.126). Catalysed by flavin prenyltransferase: A2cp1_0402.
  1-Hydroxy-2-methyl-2-butenyl 4-diphosphate => Dimethylallyl diphosphate. Dimethylallyl diphosphate + 2 Oxidized ferredoxin + H2O <=> 1-Hydroxy-2-methyl-2-butenyl 4-diphosphate + 2 Reduced ferredoxin + 2 H+ (R08210, EC 1.17.7.4). Catalysed by 4-hydroxy-3-methylbut-2-en-1-yl diphosphate reductase: A2cp1_2436.
  trans,trans-Farnesyl diphosphate => di-trans,poly-cis-Undecaprenyl diphosphate. trans,trans-Farnesyl diphosphate + 8 Isopentenyl diphosphate <=> di-trans,poly-cis-Undecaprenyl diphosphate + 8 Diphosphate (R06447, EC 2.5.1.31). Catalysed by undecaprenyl diphosphate synthase: A2cp1_3725.
  trans,trans-Farnesyl diphosphate => all-trans-Octaprenyl diphosphate. trans,trans-Farnesyl diphosphate + 5 Isopentenyl diphosphate <=> all-trans-Octaprenyl diphosphate + 5 Diphosphate (R09248, EC 2.5.1.90). Catalysed by octaprenyl-diphosphate synthase: A2cp1_0407.
  S-Farnesyl protein => Protein C-terminal S-farnesyl-L-cysteine. S-Farnesyl protein + H2O <=> Protein C-terminal S-farnesyl-L-cysteine + Peptide (R09845, EC 3.4.24.84). Catalysed by STE24 endopeptidase: A2cp1_1607.

Compounds on the reference map, across all species:
Pyruvate; Acetyl-CoA; D-Glyceraldehyde 3-phosphate; Isopentenyl diphosphate; Dimethylallyl diphosphate; Acetoacetyl-CoA; Geranyl diphosphate; Geranylgeranyl diphosphate; (S)-3-Hydroxy-3-methylglutaryl-CoA; (R)-Mevalonate; trans,trans-Farnesyl diphosphate; (R)-5-Phosphomevalonate; (2E,6E)-Farnesol; (R)-5-Diphosphomevalonate; all-trans-Hexaprenyl diphosphate; cis-1,4-Polyisoprene; 2-trans,6-trans-Farnesal; all-trans-Nonaprenyl diphosphate; all-trans-Octaprenyl diphosphate; all-trans-Heptaprenyl diphosphate; Protein C-terminal S-farnesyl-L-cysteine; di-trans,poly-cis-Undecaprenyl diphosphate; Protein C-terminal S-farnesyl-L-cysteine methyl ester; Phytyl diphosphate; ditrans,polycis-Polyprenyl diphosphate; Polyprenol; 2-C-Methyl-D-erythritol 4-phosphate; 4-(Cytidine 5'-diphospho)-2-C-methyl-D-erythritol; 2-Phospho-4-(cytidine 5'-diphospho)-2-C-methyl-D-erythritol; 1-Deoxy-D-xylulose 5-phosphate; 2-C-Methyl-D-erythritol 2,4-cyclodiphosphate; 1-Hydroxy-2-methyl-2-butenyl 4-diphosphate; Isoprene; 2-cis,6-trans-Farnesyl diphosphate; all-trans-Decaprenyl diphosphate; trans,octacis-Decaprenyl diphosphate; Farnesylcysteine; 2-cis,6-cis-Farnesyl diphosphate; tritrans,heptacis-Undecaprenyl diphosphate; trans,polycis-Polyprenyl diphosphate; S-Farnesyl protein; trans,trans-Farnesyl phosphate; Isopentenyl phosphate; (R)-Mevalonate 3-phosphate; (R)-Mevalonate 3,5-bisphosphate; trans-Anhydromevalonate 5-phosphate

This pathway is Terpenoid backbone biosynthesis - Anaeromyxobacter dehalogenans 2CP-1.
KEGG pathway acp00900
Class: Metabolism > Metabolism of terpenoids and polyketides

Terpenoids, also known as isoprenoids, are a large class of natural products consisting of isoprene (C5) units. There are two biosynthetic pathways, the mevalonate pathway and the non-mevalonate pathway or the MEP/DOXP pathway, for the terpenoid building blocks: isopentenyl diphosphate (IPP) and dimethylallyl diphosphate (DMAPP). The action of prenyltransferases then generates higher-order building blocks: geranyl diphosphate (GPP), farsenyl diphosphate (FPP), and geranylgeranyl diphosphate (GGPP), which are the precursors of monoterpenoids (C10), sesquiterpenoids (C15), and diterpenoids (C20), respectively. Condensation of these building blocks gives rise to the precursors of sterols (C30) and carotenoids (C40). The MEP/DOXP pathway is absent in higher animals and fungi, but in green plants the MEP/DOXP and mevalonate pathways co-exist in separate cellular compartments. The MEP/DOXP pathway, operating in the plastids, is responsible for the formation of essential oil monoterpenes and linalyl acetate, some sesquiterpenes, diterpenes, and carotenoids and phytol. The mevalonate pathway, operating in the cytosol, gives rise to triterpenes, sterols, and most sesquiterpenes.

Related pathways:
  Glycolysis / Gluconeogenesis; Ubiquinone and other terpenoid-quinone biosynthesis; Cysteine and methionine metabolism
